EMBL GEMs Lihuaxuella thermophila DSM 46701: Histidine metabolism
Organism: Lihuaxuella thermophila DSM 46701
9 reactions and 9 genes.
The model file names no subsystems; reactions are grouped by the subsystem or pathway that their identifiers have in BiGG, VMH, KEGG or MetaCyc, so a group may be only a fragment of its pathway.

- H2O + L-Histidinol phosphate → L-Histidinol + Phosphate in the cytosol. Histidinol-phosphatase (EC 3.1.3.15), no gene assigned.
- H2O + L-Histidinol + 2 NAD+ → 3 H+ + L-Histidine + 2 NADH in the cytosol. Histidinol dehydrogenase (EC 1.1.1.23), encoded by WP_089970511.1.
- L-Histidine → Ammonium + Urocanate in the cytosol. Histidase r (EC 4.3.1.3), encoded by WP_089964982.1 or WP_089966509.1.
- H2O + Urocanate → 4-Imidazolone-5-propanoate in the cytosol. Urocanase (EC 4.2.1.49), encoded by WP_089973323.1.
- H2O + 4-Imidazolone-5-propanoate → H+ + N-Formimidoyl-L-glutamate in the cytosol. Imidazolonepropionase (EC 3.5.2.7), encoded by WP_089973325.1.
- 1-(5-Phosphoribosyl)-5-[(5-phosphoribosylamino)methylideneamino]imidazole-4-carboxamide ⇌ 5-[(5-phospho-1-deoxyribulos-1-ylamino)methylideneamino]-1-(5-phosphoribosyl)imidazole-4-carboxamide in the cytosol. 1-(5-phosphoribosyl)-5-[(5-phosphoribosylamino)methylideneamino)imidazole-4-carboxamide isomerase (EC 5.3.1.16), encoded by WP_089970366.1.
- ATP + Alpha-D-Ribose 5-phosphate ⇌ AMP + H+ + 5-Phospho-alpha-D-ribose 1-diphosphate in the cytosol. Phosphoribosylpyrophosphate synthetase (EC 2.7.6.1), encoded by WP_089971799.1.
- ATP + 5-Phospho-alpha-D-ribose 1-diphosphate → Diphosphate + 1-(5-Phosphoribosyl)-ATP in the cytosol. ATP phosphoribosyltransferase (EC 2.4.2.17), encoded by WP_089970352.1.
- H2O + 1-(5-Phosphoribosyl)-ATP → H+ + Diphosphate + 1-(5-Phosphoribosyl)-AMP in the cytosol. Phosphoribosyl-ATP pyrophosphatase (EC 3.6.1.31), encoded by WP_089970514.1.

Genes: WP_089970352.1, WP_089964982.1, WP_089966509.1, WP_089970511.1, WP_089973325.1, WP_089970514.1, WP_089970366.1, WP_089971799.1, WP_089973323.1